Purine metabolism - Pseudoxanthomonas japonensis
KEGG pathway pjp00230
Organism: Pseudoxanthomonas japonensis (Prokaryotes > Bacteria > other Gammaproteobacteria > Pseudoxanthomonas)
Genes are placed on KEGG's reference pathway by orthology. The organism may not use every step.
Only part of this genome's gene assignments is listed here.
Class: Metabolism > Nucleotide metabolism

[De novo purine biosynthesis, PRPP + glutamine => IMP (module M00048, complete in this genome)]
(1) 5-Phospho-alpha-D-ribose 1-diphosphate + L-Glutamine => 5-Phosphoribosylamine. 5-Phosphoribosylamine + Diphosphate + L-Glutamate <=> L-Glutamine + 5-Phospho-alpha-D-ribose 1-diphosphate + H2O (R01072, EC 2.4.2.14). Catalysed by amidophosphoribosyltransferase: purF (LAG73_12250).
(2) 5-Phosphoribosylamine => 5'-Phosphoribosylglycinamide. ATP + 5-Phosphoribosylamine + Glycine <=> ADP + Orthophosphate + 5'-Phosphoribosylglycinamide (R04144, EC 6.3.4.13). Catalysed by phosphoribosylamine---glycine ligase: purD (LAG73_00680).
(3) 5'-Phosphoribosylglycinamide => 5'-Phosphoribosyl-N-formylglycinamide. 10-Formyltetrahydrofolate + 5'-Phosphoribosylglycinamide <=> Tetrahydrofolate + 5'-Phosphoribosyl-N-formylglycinamide (R04325, EC 2.1.2.2). Catalysed by phosphoribosylglycinamide formyltransferase 1: purN (LAG73_02950). Alternatively: Formate + ATP + 5'-Phosphoribosylglycinamide <=> ADP + Orthophosphate + 5'-Phosphoribosyl-N-formylglycinamide (R06974, EC 6.3.1.21). Catalysed by phosphoribosylglycinamide formyltransferase 2: purT (LAG73_11350).
(4) 5'-Phosphoribosyl-N-formylglycinamide => 2-(Formamido)-N1-(5'-phosphoribosyl)acetamidine. ATP + 5'-Phosphoribosyl-N-formylglycinamide + L-Glutamine + H2O <=> ADP + Orthophosphate + 2-(Formamido)-N1-(5'-phosphoribosyl)acetamidine + L-Glutamate (R04463, EC 6.3.5.3). Catalysed by phosphoribosylformylglycinamidine synthase: purL (LAG73_13980).
(5) 2-(Formamido)-N1-(5'-phosphoribosyl)acetamidine => Aminoimidazole ribotide. ATP + 2-(Formamido)-N1-(5'-phosphoribosyl)acetamidine <=> ADP + Orthophosphate + Aminoimidazole ribotide (R04208, EC 6.3.3.1). Catalysed by phosphoribosylformylglycinamidine cyclo-ligase: purM (LAG73_02960).
(6) Aminoimidazole ribotide => 5-Carboxyamino-1-(5-phospho-D-ribosyl)imidazole. ATP + Aminoimidazole ribotide + HCO3- <=> ADP + Orthophosphate + 5-Carboxyamino-1-(5-phospho-D-ribosyl)imidazole (R07404, EC 6.3.4.18). Catalysed by 5-(carboxyamino)imidazole ribonucleotide synthase: LAG73_03390.
(7) 5-Carboxyamino-1-(5-phospho-D-ribosyl)imidazole <=> 1-(5-Phospho-D-ribosyl)-5-amino-4-imidazolecarboxylate (R07405, EC 5.4.99.18). Catalysed by 5-(carboxyamino)imidazole ribonucleotide mutase: purE (LAG73_03385).
(8) 1-(5-Phospho-D-ribosyl)-5-amino-4-imidazolecarboxylate <=> 1-(5'-Phosphoribosyl)-5-amino-4-(N-succinocarboxamide)-imidazole. ATP + 1-(5-Phospho-D-ribosyl)-5-amino-4-imidazolecarboxylate + L-Aspartate <=> ADP + Orthophosphate + 1-(5'-Phosphoribosyl)-5-amino-4-(N-succinocarboxamide)-imidazole (R04591, EC 6.3.2.6). Catalysed by phosphoribosylaminoimidazole-succinocarboxamide synthase: LAG73_14340.
(9) 1-(5'-Phosphoribosyl)-5-amino-4-(N-succinocarboxamide)-imidazole <=> 1-(5'-Phosphoribosyl)-5-amino-4-imidazolecarboxamide. 1-(5'-Phosphoribosyl)-5-amino-4-(N-succinocarboxamide)-imidazole <=> Fumarate + 1-(5'-Phosphoribosyl)-5-amino-4-imidazolecarboxamide (R04559, EC 4.3.2.2). Catalysed by adenylosuccinate lyase: purB (LAG73_06220).
(10) 1-(5'-Phosphoribosyl)-5-amino-4-imidazolecarboxamide => 1-(5'-Phosphoribosyl)-5-formamido-4-imidazolecarboxamide. 10-Formyltetrahydrofolate + 1-(5'-Phosphoribosyl)-5-amino-4-imidazolecarboxamide <=> Tetrahydrofolate + 1-(5'-Phosphoribosyl)-5-formamido-4-imidazolecarboxamide (R04560, EC 2.1.2.3). Catalysed by phosphoribosylaminoimidazolecarboxamide formyltransferase / IMP cyclohydrolase: purH (LAG73_00690).
(11) 1-(5'-Phosphoribosyl)-5-formamido-4-imidazolecarboxamide <=> IMP. IMP + H2O <=> 1-(5'-Phosphoribosyl)-5-formamido-4-imidazolecarboxamide (R01127, EC 3.5.4.10). Catalysed by phosphoribosylaminoimidazolecarboxamide formyltransferase / IMP cyclohydrolase: purH.

[Guanine ribonucleotide biosynthesis, IMP => GDP,GTP (module M00050, complete in this genome)]
(1) IMP => Xanthosine 5'-phosphate. IMP + NAD+ + H2O <=> Xanthosine 5'-phosphate + NADH + H+ (R01130, EC 1.1.1.205). Catalysed by IMP dehydrogenase: guaB (LAG73_08230).
(2) Xanthosine 5'-phosphate => GMP. ATP + Xanthosine 5'-phosphate + Ammonia <=> AMP + Diphosphate + GMP (R01230, EC 6.3.5.2). Catalysed by GMP synthase (glutamine-hydrolysing): LAG73_07170, guaA (LAG73_08225), LAG73_18405. Alternatively: ATP + Xanthosine 5'-phosphate + L-Glutamine + H2O <=> AMP + Diphosphate + GMP + L-Glutamate (R01231, EC 6.3.5.2). Catalysed by GMP synthase (glutamine-hydrolysing): LAG73_07170, guaA, LAG73_18405.
(3) GMP <=> GDP. ATP + GMP <=> ADP + GDP (R00332, EC 2.7.4.8). Catalysed by guanylate kinase: gmk (LAG73_01745).
(4) GDP <=> GTP. ATP + GDP <=> ADP + GTP (R00330, EC 2.7.4.6). Catalysed by nucleoside-diphosphate kinase: ndk (LAG73_08315).

[Adenine ribonucleotide biosynthesis, IMP => ADP,ATP (module M00049, complete in this genome)]
(1) IMP => N6-(1,2-Dicarboxyethyl)-AMP. GTP + IMP + L-Aspartate <=> GDP + Orthophosphate + N6-(1,2-Dicarboxyethyl)-AMP (R01135, EC 6.3.4.4). Catalysed by adenylosuccinate synthase: LAG73_11585.
(2) N6-(1,2-Dicarboxyethyl)-AMP => AMP. N6-(1,2-Dicarboxyethyl)-AMP <=> Fumarate + AMP (R01083, EC 4.3.2.2). Catalysed by adenylosuccinate lyase: purB.
(3) AMP <=> ADP. ATP + AMP <=> 2 ADP (R00127, EC 2.7.4.3). Catalysed by adenylate kinase: LAG73_01575.
(4) ADP <=> ATP. ATP + NDP <=> ADP + Nucleoside triphosphate (R00331, EC 2.7.4.6). Catalysed by nucleoside-diphosphate kinase: ndk.

[Deoxyribonucleotide biosynthesis, ADP/GDP/CDP/UDP => dATP/dGTP/dCTP/dUTP (module M00053, complete in this genome)]
(1) ADP => dADP. dADP + Thioredoxin disulfide + H2O <=> Thioredoxin + ADP (R02017, EC 1.17.4.1). Catalysed by ribonucleoside-diphosphate reductase alpha chain: LAG73_00965, LAG73_17210; ribonucleoside-diphosphate reductase beta chain: LAG73_17215.
(2) dADP <=> dATP. ATP + dADP <=> ADP + dATP (R01137, EC 2.7.4.6). Catalysed by nucleoside-diphosphate kinase: ndk.
(3) New starting compound: GDP => dGDP. dGDP + Thioredoxin disulfide + H2O <=> GDP + Thioredoxin (R02019, EC 1.17.4.1). Catalysed by ribonucleoside-diphosphate reductase alpha chain: LAG73_00965, LAG73_17210; ribonucleoside-diphosphate reductase beta chain: LAG73_17215.
(4) dGDP <=> dGTP. ATP + dGDP <=> ADP + dGTP (R01857, EC 2.7.4.6). Catalysed by nucleoside-diphosphate kinase: ndk.
(5) New starting compound: CDP => dCDP. dCDP + Thioredoxin disulfide + H2O <=> Thioredoxin + CDP (R02024, EC 1.17.4.1). Catalysed by ribonucleoside-diphosphate reductase alpha chain: LAG73_00965, LAG73_17210; ribonucleoside-diphosphate reductase beta chain: LAG73_17215.
(6) dCDP => dCTP. ATP + dCDP <=> ADP + dCTP (R02326, EC 2.7.4.6). Catalysed by nucleoside-diphosphate kinase: ndk.
(7) New starting compound: UDP => dUDP. dUDP + Thioredoxin disulfide + H2O <=> Thioredoxin + UDP (R02018, EC 1.17.4.1). Catalysed by ribonucleoside-diphosphate reductase alpha chain: LAG73_00965, LAG73_17210; ribonucleoside-diphosphate reductase beta chain: LAG73_17215.
(8) dUDP => dUTP. ATP + dUDP <=> ADP + dUTP (R02331, EC 2.7.4.6). Catalysed by nucleoside-diphosphate kinase: ndk.

[Adenine ribonucleotide degradation, AMP => Urate (module M00958, partly present)]
(1) AMP => IMP. Reaction R00181.
(2) IMP => Inosine. IMP + H2O <=> Inosine + Orthophosphate (R01126, EC 3.1.3.5). Catalysed by 5'-nucleotidase: LAG73_06380; 5'/3'-nucleotidase: surE (LAG73_11670).
(3) From the substrate of step 1: AMP => Adenosine. AMP + H2O <=> Adenosine + Orthophosphate (R00183, EC 3.1.3.5). Catalysed by 5'-nucleotidase: LAG73_06380; 5'/3'-nucleotidase: surE.
(4) Adenosine => Inosine. Adenosine + H2O <=> Inosine + Ammonia (R01560, EC 3.5.4.4). Catalysed by purine-nucleoside/S-methyl-5'-thioadenosine phosphorylase / adenosine deaminase: pgeF (LAG73_13575).
(5) Inosine <=> Hypoxanthine. Inosine + Orthophosphate <=> Hypoxanthine + alpha-D-Ribose 1-phosphate (R01863, EC 2.4.2.1). Catalysed by purine-nucleoside/S-methyl-5'-thioadenosine phosphorylase / adenosine deaminase: pgeF.
(6) Hypoxanthine => Xanthine. Reaction R01768 or R01769.
(7) Xanthine => Urate. Reaction R02103 or R02107.

[Guanine ribonucleotide degradation, GMP => Urate (module M00959, partly present)]
(1) GMP => Guanosine. GMP + H2O <=> Guanosine + Orthophosphate (R01227, EC 3.1.3.5). Catalysed by 5'-nucleotidase: LAG73_06380; 5'/3'-nucleotidase: surE.
(2) Guanosine <=> Guanine. Guanosine + Orthophosphate <=> Guanine + alpha-D-Ribose 1-phosphate (R02147, EC 2.4.2.1). Catalysed by purine-nucleoside/S-methyl-5'-thioadenosine phosphorylase / adenosine deaminase: pgeF.
(3) Guanine => Xanthine. Guanine + H2O <=> Xanthine + Ammonia (R01676, EC 3.5.4.3). Catalysed by guanine deaminase: LAG73_09660.
(4) Xanthine => Urate. Reaction R02103 or R02107.

[Further reactions]
- D-Ribose 5-phosphate => 5-Phospho-alpha-D-ribose 1-diphosphate. ATP + D-Ribose 5-phosphate <=> AMP + 5-Phospho-alpha-D-ribose 1-diphosphate (R01049, EC 2.7.6.1). Catalysed by ribose-phosphate pyrophosphokinase: LAG73_12725.
- 1-(5'-Phosphoribosyl)-5-amino-4-imidazolecarboxamide <=> 5-Amino-4-imidazolecarboxyamide. 1-(5'-Phosphoribosyl)-5-amino-4-imidazolecarboxamide + Diphosphate <=> 5-Amino-4-imidazolecarboxyamide + 5-Phospho-alpha-D-ribose 1-diphosphate (R04378, EC 2.4.2.7). Catalysed by adenine phosphoribosyltransferase: LAG73_01380.
- AMP => Adenine. AMP + H2O <=> Adenine + D-Ribose 5-phosphate (R00182, EC 3.2.2.4). Catalysed by AMP nucleosidase: LAG73_19135; pyrimidine/purine-5'-nucleotide nucleosidase: ppnN (LAG73_03420).
- Hypoxanthine => IMP. IMP + Diphosphate <=> Hypoxanthine + 5-Phospho-alpha-D-ribose 1-diphosphate (R01132, EC 2.4.2.8). Catalysed by hypoxanthine phosphoribosyltransferase: LAG73_10000.
- dAMP <=> dADP. ATP + dAMP <=> ADP + dADP (R01547, EC 2.7.4.3). Catalysed by adenylate kinase: LAG73_01575.
- dAMP <=> Deoxyadenosine. dAMP + H2O <=> Deoxyadenosine + Orthophosphate (R02088, EC 3.1.3.5). Catalysed by 5'-nucleotidase: LAG73_06380; 5'/3'-nucleotidase: surE.
- AMP <=> Adenine. AMP + Diphosphate <=> Adenine + 5-Phospho-alpha-D-ribose 1-diphosphate (R00190, EC 2.4.2.7). Catalysed by adenine phosphoribosyltransferase: LAG73_01380.
- Adenosine <=> AMP. ATP + Adenosine <=> ADP + AMP (R00185, EC 2.7.1.20). Catalysed by adenosine kinase: LAG73_15145.
- Adenosine <=> Adenine. Adenosine + Orthophosphate <=> Adenine + alpha-D-Ribose 1-phosphate (R01561, EC 2.4.2.1). Catalysed by purine-nucleoside/S-methyl-5'-thioadenosine phosphorylase / adenosine deaminase: pgeF.
- Xanthine => Xanthosine 5'-phosphate. Xanthosine 5'-phosphate + Diphosphate <=> Xanthine + 5-Phospho-alpha-D-ribose 1-diphosphate (R02142, EC 2.4.2.8). Catalysed by hypoxanthine phosphoribosyltransferase: LAG73_10000.
- Xanthosine 5'-phosphate => Xanthosine. Xanthosine 5'-phosphate + H2O <=> Xanthosine + Orthophosphate (R02719, EC 3.1.3.5). Catalysed by 5'-nucleotidase: LAG73_06380; 5'/3'-nucleotidase: surE.
- P1,P4-Bis(5'-adenosyl)tetraphosphate => ADP. P1,P4-Bis(5'-adenosyl)tetraphosphate + H2O <=> 2 ADP (R00125, EC 3.6.1.41). Catalysed by bis(5'-nucleosyl)-tetraphosphatase (symmetrical): LAG73_13115.
- ATP => AMP. ATP + H2O <=> AMP + Diphosphate (R00087, EC 3.6.1.9). Catalysed by nucleoside triphosphate diphosphatase: mazG (LAG73_13245).
- ATP => 3',5'-Cyclic AMP. ATP <=> 3',5'-Cyclic AMP + Diphosphate (R00089, EC 4.6.1.1). Catalysed by adenylate cyclase: LAG73_10010.
- Guanine => GMP. GMP + Diphosphate <=> Guanine + 5-Phospho-alpha-D-ribose 1-diphosphate (R01229, EC 2.4.2.8). Catalysed by hypoxanthine phosphoribosyltransferase: LAG73_10000.
- dGTP => dGMP. dGTP + H2O <=> dGMP + Diphosphate (R01855, EC 3.6.1.-). Catalysed by XTP/dITP diphosphohydrolase: rdgB (LAG73_01725).
- dGMP <=> Deoxyguanosine. dGMP + H2O <=> Deoxyguanosine + Orthophosphate (R01968, EC 3.1.3.5). Catalysed by 5'-nucleotidase: LAG73_06380; 5'/3'-nucleotidase: surE.
- dGMP <=> dGDP. ATP + dGMP <=> ADP + dGDP (R02090, EC 2.7.4.8). Catalysed by guanylate kinase: gmk.
- N6-Succino-2-amino-2'-deoxyadenylate => dZMP. N6-Succino-2-amino-2'-deoxyadenylate <=> dZMP + Fumarate (R12851, EC 4.3.2.2). Catalysed by adenylosuccinate lyase: purB.
- dZMP => dZDP. dZMP + ATP <=> dZDP + ADP (R12852, EC 2.7.4.8). Catalysed by guanylate kinase: gmk.
- dZDP => dZTP. dZDP + ATP <=> dZTP + ADP (R12853, EC 2.7.4.6). Catalysed by nucleoside-diphosphate kinase: ndk.
- GTP => GMP. GTP + H2O <=> GMP + Diphosphate (R00426, EC 3.6.1.9). Catalysed by nucleoside triphosphate diphosphatase: mazG.
- GTP => Guanosine 3'-diphosphate 5'-triphosphate. ATP + GTP <=> AMP + Guanosine 3'-diphosphate 5'-triphosphate (R00429, EC 2.7.6.5). Catalysed by GTP pyrophosphokinase: LAG73_13355; GTP diphosphokinase / guanosine-3',5'-bis(diphosphate) 3'-diphosphatase: LAG73_01755.
- Guanosine 3'-diphosphate 5'-triphosphate <=> Guanosine 3',5'-bis(diphosphate). Guanosine 3'-diphosphate 5'-triphosphate + H2O <=> Guanosine 3',5'-bis(diphosphate) + Orthophosphate (R03409, EC 3.6.1.11, 3.6.1.40). Catalysed by exopolyphosphatase / guanosine-5'-triphosphate,3'-diphosphate pyrophosphatase: ppx (LAG73_10660).
- Guanosine 3',5'-bis(diphosphate) <=> GDP. Guanosine 3',5'-bis(diphosphate) + H2O <=> GDP + Diphosphate (R00336, EC 3.1.7.2). Catalysed by GTP diphosphokinase / guanosine-3',5'-bis(diphosphate) 3'-diphosphatase: LAG73_01755.
- GTP => 3',5'-Cyclic GMP. GTP <=> 3',5'-Cyclic GMP + Diphosphate (R00434, EC 4.6.1.1). Catalysed by adenylate cyclase: LAG73_10010.
- IDP <=> ITP. ATP + IDP <=> ADP + ITP (R00722, EC 2.7.4.6). Catalysed by nucleoside-diphosphate kinase: ndk.
- ITP => IMP. ITP + H2O <=> IMP + Diphosphate (R00720, EC 3.6.1.66). Catalysed by XTP/dITP diphosphohydrolase: rdgB; nucleoside triphosphate diphosphatase: mazG.
- ADP-ribose => D-Ribose 5-phosphate. ADP-ribose + H2O <=> AMP + D-Ribose 5-phosphate (R01054, EC 3.6.1.13, 3.6.1.-). Catalysed by ADP-ribose diphosphatase: LAG73_12945; ADP compounds hydrolase: nudE (LAG73_13255).
- alpha-D-Ribose 1-phosphate <=> D-Ribose 5-phosphate (R01057, EC 5.4.2.2). Catalysed by phosphomannomutase / phosphoglucomutase: LAG73_14145, LAG73_16385.
- XTP => Xanthosine 5'-phosphate. XTP + H2O <=> Xanthosine 5'-phosphate + Diphosphate (R02720, EC 3.6.1.66). Catalysed by XTP/dITP diphosphohydrolase: rdgB.
- dIDP <=> dITP. ATP + dIDP <=> ADP + dITP (R03530, EC 2.7.4.6). Catalysed by nucleoside-diphosphate kinase: ndk.
- dITP => 2'-Deoxyinosine 5'-phosphate. dITP + H2O <=> 2'-Deoxyinosine 5'-phosphate + Diphosphate (R03531, EC 3.6.1.66). Catalysed by XTP/dITP diphosphohydrolase: rdgB.
- 3'-AMP => Adenosine. 3'-AMP + H2O <=> Adenosine + Orthophosphate (R01562, EC 3.1.3.6). Catalysed by 5'/3'-nucleotidase: surE.
- Guanosine 3'-phosphate => Guanosine. Guanosine 3'-phosphate + H2O <=> Guanosine + Orthophosphate (R02148, EC 3.1.3.6). Catalysed by 5'/3'-nucleotidase: surE.
- Sulfate => Adenylyl sulfate. ATP + Sulfate <=> Diphosphate + Adenylyl sulfate (R00529, EC 2.7.7.4). Catalysed by bifunctional enzyme CysN/CysC: cysN (LAG73_02050); sulfate adenylyltransferase subunit 2: cysD (LAG73_02045).
- Adenylyl sulfate => 3'-Phosphoadenylyl sulfate. ATP + Adenylyl sulfate <=> ADP + 3'-Phosphoadenylyl sulfate (R00509, EC 2.7.1.25). Catalysed by bifunctional enzyme CysN/CysC: cysN.

[Modules complete in this genome]
- De novo purine biosynthesis, PRPP + glutamine => IMP (M00048)
- Adenine ribonucleotide biosynthesis, IMP => ADP,ATP (M00049)
- Guanine ribonucleotide biosynthesis, IMP => GDP,GTP (M00050)
- Deoxyribonucleotide biosynthesis, ADP/GDP/CDP/UDP => dATP/dGTP/dCTP/dUTP (M00053)
- PRPP biosynthesis, ribose-5P => PRPP (M00005)
